A KEGG organism pathway
Organism: Sporomusa ovata (Prokaryotes > Bacteria > other Bacillota > Sporomusa)
The steps and any description are KEGG's general ones. This genome's genes are matched to them by orthology.
Only part of this genome's gene assignments is listed here.

Reaction sequence 1:
Step 1: L-Glutamate => N-Acetyl-L-glutamate. Acetyl-CoA + L-Glutamate <=> CoA + N-Acetyl-L-glutamate (R00259, EC 2.3.1.1). Catalysed by amino-acid N-acetyltransferase: argA (SOV_23430); glutamate N-acetyltransferase / amino-acid N-acetyltransferase: argJ (SOV_05080); N-acetylglutamate synthase: ypeA (SOV_09260).
Step 2: N-Acetyl-L-glutamate => N-Acetyl-L-glutamate 5-phosphate. ATP + N-Acetyl-L-glutamate <=> ADP + N-Acetyl-L-glutamate 5-phosphate (R02649, EC 2.7.2.8). Catalysed by acetylglutamate kinase: argB (SOV_05090).
Step 3: N-Acetyl-L-glutamate 5-phosphate => N-Acetyl-L-glutamate 5-semialdehyde. N-Acetyl-L-glutamate 5-semialdehyde + Orthophosphate + NADP+ <=> N-Acetyl-L-glutamate 5-phosphate + NADPH + H+ (R03443, EC 1.2.1.38). Catalysed by N-acetyl-gamma-glutamyl-phosphate reductase: argC (SOV_05070).
Step 4: N-Acetyl-L-glutamate 5-semialdehyde => N-Acetylornithine. N-Acetylornithine + 2-Oxoglutarate <=> N-Acetyl-L-glutamate 5-semialdehyde + L-Glutamate (R02283, EC 2.6.1.11). Catalysed by acetylornithine/N-succinyldiaminopimelate aminotransferase: argD_1 (SOV_05100), argD_3 (SOV_43800).
Step 5: N-Acetylornithine <=> L-Ornithine. N-Acetylornithine + L-Glutamate <=> L-Ornithine + N-Acetyl-L-glutamate (R02282, EC 2.3.1.35). Catalysed by glutamate N-acetyltransferase / amino-acid N-acetyltransferase: argJ.

Reaction sequence 2:
Step 1: Carbamoyl phosphate + L-Ornithine => L-Citrulline. Carbamoyl phosphate + L-Ornithine <=> Orthophosphate + L-Citrulline (R01398, EC 2.1.3.3). Catalysed by ornithine carbamoyltransferase: argF (SOV_05110).
Step 2: L-Citrulline + L-Aspartate => N-(L-Arginino)succinate. ATP + L-Citrulline + L-Aspartate <=> AMP + Diphosphate + N-(L-Arginino)succinate (R01954, EC 6.3.4.5). Catalysed by argininosuccinate synthase: argG (SOV_05120).
Step 3: N-(L-Arginino)succinate => L-Arginine + Fumarate. N-(L-Arginino)succinate <=> Fumarate + L-Arginine (R01086, EC 4.3.2.1). Catalysed by argininosuccinate lyase: argH1 (SOV_05130).

Reaction sequence 3 (genes listed for only part of it):
Step 1: Ammonia => L-Glutamine. ATP + L-Glutamate + Ammonia <=> ADP + Orthophosphate + L-Glutamine (R00253, EC 6.3.1.2). Catalysed by glutamine synthetase: glnA_1 (SOV_20570), glnA_2 (SOV_20590).
Step 2: L-Glutamine => Carbamoyl phosphate. 2 ATP + L-Glutamine + HCO3- + H2O <=> 2 ADP + Orthophosphate + L-Glutamate + Carbamoyl phosphate (R00575, EC 6.3.5.5). Catalysed by carbamoyl-phosphate synthase large subunit: carB (SOV_28660); carbamoyl-phosphate synthase small subunit: carA (SOV_28670).
Step 3: Carbamoyl phosphate => L-Citrulline. Reaction R01398 (argF), as in step 1 of reaction sequence 2.
Step 4: L-Citrulline => N-(L-Arginino)succinate. Reaction R01954 (argG), as in step 2 of reaction sequence 2.
Step 5: N-(L-Arginino)succinate => L-Arginine. Reaction R01086 (argH1), as in step 3 of reaction sequence 2.
Step 6: L-Arginine => CO2 + Ammonia. Reaction R13308.

Further reactions:
* L-Arginine => L-Ornithine + Urea. L-Arginine + H2O <=> L-Ornithine + Urea (R00551, EC 3.5.3.1). Catalysed by arginase: rocF (SOV_31120).
* L-Glutamate <=> Ammonia. L-Glutamate + NADP+ + H2O <=> 2-Oxoglutarate + Ammonia + NADPH + H+ (R00248, EC 1.4.1.4). Catalysed by glutamate dehydrogenase (NADP+): gdh (SOV_51970).
* L-Arginine <=> L-Citrulline. L-Arginine + H2O <=> L-Citrulline + Ammonia (R00552, EC 3.5.3.6). Catalysed by arginine deiminase: SOV_33450.
* L-Glutamine => Ammonia. L-Glutamine + H2O <=> L-Glutamate + Ammonia (R00256, EC 6.3.5.5). Catalysed by carbamoyl-phosphate synthase large subunit: carB; carbamoyl-phosphate synthase small subunit: carA.
* Urea => Ammonia + HCO3-. Urea + 2 H2O <=> HCO3- + 2 Ammonia (R13420, EC 3.5.1.5). Catalysed by urease subunit alpha: ureC (SOV_38340); urease subunit beta: ureB (SOV_38350); urease subunit gamma: ureA (SOV_38360).
* 2-Oxoglutarate => L-Glutamate. L-Aspartate + 2-Oxoglutarate <=> Oxaloacetate + L-Glutamate (R00355, EC 2.6.1.1). Catalysed by aspartate aminotransferase: aspC (SOV_31470).

Name of this pathway: Arginine biosynthesis - Sporomusa ovata
KEGG pathway sova00220
Class: Metabolism > Amino acid metabolism

Modules complete in this genome:
* Ornithine biosynthesis, glutamate => ornithine (M00028)
* Arginine biosynthesis, ornithine => arginine (M00844)
